Target: Galnt2
Organism: Mus musculus (translated from human by orthology)
Evidence: text mining, prediction, high-throughput screens or automatic expansion of pathway diagrams; not curated as such by hand
Identifier: Q6PB93
Protein name: Polypeptide N-acetylgalactosaminyltransferase 2

Text-mined or predicted regulation:
- Tp53 (Cellular tumor antigen p53) regulates transcription of Galnt2 [PAZAR, DoRothEA confidence D; PMID 21394211]
- Transcription factors without a cited paper, each regulates transcription of Galnt2: Ascl1, Batf, Bcl11a, Bcl6, Bhlhe22, Bhlhe40, Cebpb, Creb1, Crem, Ebf1, Elf3, Fli1, Fosl1, Fosl2, Foxm1, Foxo1, Gabpa, Hmbox1, Hoxa9, Irf4, Jun, Jund, Maff, Mafg, Max, Mef2a, Mef2c, Meis1, Meis2, Mitf, Myb, Myc, Mycn, Myod1, Nfe2l1, Nfyb, Nr3c1, Pax8, Pgr, Prdm1, Rela, Runx2, Setdb1, Six2, Sox11, Tcf12, Tcf3, Terf1, Tfap4, Usf2, Yy1, Znf143, Znf24 [ReMap, DoRothEA confidence D]; Cebpa, Fos, Hnf4a, Runx1, Spi1, Tal1 [PAZAR, ReMap, DoRothEA confidence B]; Creb3, Rxra, Tead2, Tead4 [ARACNe-GTEx, ReMap, DoRothEA confidence C]; Ctcf, E2f4, Egr1, Esr1, Ets1, Foxa1, Foxp1, Prdm14, Sox2, Stat1, Znf263 [PAZAR, DoRothEA confidence D]; E2f1 [ENCODE-proximal, RegNetwork, TRED, DoRothEA confidence D]; Gata1, Pbx2 [JASPAR, ReMap, DoRothEA confidence C]; Gata2 [JASPAR, PAZAR, ReMap, DoRothEA confidence B]; Gata3 [HOCOMOCO, PAZAR, DoRothEA confidence C]; Gata6, Pknox1 [HOCOMOCO, ReMap, DoRothEA confidence C]; Tfap2c [JASPAR, PAZAR, DoRothEA confidence C]